Biotin metabolism - Myxococcus stipitatus
KEGG pathway msd00780
Organism: Myxococcus stipitatus (Prokaryotes > Bacteria > Myxococcota > Myxococcus)
The steps and any description are KEGG's general ones. This genome's genes are matched to them by orthology.
Only part of this genome's gene assignments is listed here.
Class: Metabolism > Metabolism of cofactors and vitamins

Biotin (vitamin H or vitamin B7) is the essential cofactor of biotin-dependent carboxylases, such as pyruvate carboxylase and acetyl-CoA carboxylase. Mammals cannot synthesize biotin, while in bacteria, fungi, and plants it is synthesized from pimelate thioester through different pathways. In E. coli and many organisms, pimelate thioester is derived from malonyl-ACP. The pathway starts with the methylation to malonyl-ACP methyl ester, followed by the fatty acid chain elongation cycle to form pimeloyl-ACP methyl ester, which is then demethylated to form pimeloyl-ACP. Pimeloyl-ACP is converted to biotin through the final four steps in the biotin bicyclic ring assembly, which are conserved among biotin-producing organisms. In B. subtilis, biotin is derived from pimeloyl-ACP formed by oxidative cleavage of long-chain acyl-ACPs. Some bacteria synthesize biotin from pimeloyl-CoA derived from pimelate. Biotin is covalently attached to biotin-dependent carboxylase by biotin protein ligase, also known as holocarboxylase synthase in mammals, to form an active holocarboxylase. After degradation of the biotinylated carboxylase into biocytin, it is further degraded by biotinidase to release free biotin, which is recycled in holocarboxylase synthesis. Biotin is catabolized by beta-oxidation of the valeric acid side chain or oxidation of sulfur in the heterocyclic ring.

Biotin biosynthesis, pimeloyl-ACP/CoA => biotin (module M00123, complete in this genome):
(1) Pimeloyl-[acyl-carrier protein] => 8-Amino-7-oxononanoate. Pimeloyl-[acyl-carrier protein] + L-Alanine <=> 8-Amino-7-oxononanoate + Acyl-carrier protein + CO2 (R10124, EC 2.3.1.47). Catalysed by 8-amino-7-oxononanoate synthase: MYSTI_01850, MYSTI_04189.
(2) New starting compound: Pimeloyl-CoA => 8-Amino-7-oxononanoate. Pimeloyl-CoA + L-Alanine <=> 8-Amino-7-oxononanoate + CoA + CO2 (R03210, EC 2.3.1.47). Catalysed by 8-amino-7-oxononanoate synthase: MYSTI_01850, MYSTI_04189.
(3) 8-Amino-7-oxononanoate => 7,8-Diaminononanoate. S-Adenosyl-L-methionine + 8-Amino-7-oxononanoate <=> S-Adenosyl-4-methylthio-2-oxobutanoate + 7,8-Diaminononanoate (R03231, EC 2.6.1.62). Catalysed by adenosylmethionine---8-amino-7-oxononanoate aminotransferase: MYSTI_00316.
(4) 7,8-Diaminononanoate => Dethiobiotin. Reaction R03182.
(5) Dethiobiotin => Biotin. Reaction R01078.

Further reactions:
* Malonyl-[acp] methyl ester => 3-Ketoglutaryl-[acp] methyl ester. Malonyl-[acp] methyl ester + Malonyl-[acyl-carrier protein] <=> 3-Ketoglutaryl-[acp] methyl ester + CO2 + Acyl-carrier protein (R10115, EC 2.3.1.41). Catalysed by 3-oxoacyl-[acyl-carrier-protein] synthase I: MYSTI_00354, MYSTI_01796, MYSTI_06604.
* 3-Ketoglutaryl-[acp] methyl ester => 3-Hydroxyglutaryl-[acp] methyl ester. 3-Ketoglutaryl-[acp] methyl ester + NADPH + H+ <=> 3-Hydroxyglutaryl-[acp] methyl ester + NADP+ (R10116, EC 1.1.1.100). Catalysed by 3-oxoacyl-[acyl-carrier protein] reductase: MYSTI_00933, MYSTI_04872, MYSTI_05228.
* Glutaryl-[acp] methyl ester => 3-Ketopimeloyl-[acp] methyl ester. Glutaryl-[acp] methyl ester + Malonyl-[acyl-carrier protein] <=> 3-Ketopimeloyl-[acp] methyl ester + CO2 + Acyl-carrier protein (R10119, EC 2.3.1.41). Catalysed by 3-oxoacyl-[acyl-carrier-protein] synthase I: MYSTI_00354, MYSTI_01796, MYSTI_06604.
* 3-Ketopimeloyl-[acp] methyl ester => 3-Hydroxypimeloyl-[acp] methyl ester. 3-Ketopimeloyl-[acp] methyl ester + NADPH + H+ <=> 3-Hydroxypimeloyl-[acp] methyl ester + NADP+ (R10120, EC 1.1.1.100). Catalysed by 3-oxoacyl-[acyl-carrier protein] reductase: MYSTI_00933, MYSTI_04872, MYSTI_05228.

Modules complete in this genome:
* Biotin biosynthesis, pimeloyl-ACP/CoA => biotin (M00123)
